MapMan bin: Cellular respiration > oxidative phosphorylation > ATP synthase complex > membrane MF0 subcomplex > subunit a
Species: Arabidopsis thaliana
Database: MapMan bin assignment (MapMan store resource 532)
Identifier: 2.4.6.1.1
Parent bin: Cellular respiration > oxidative phosphorylation > ATP synthase complex > membrane MF0 subcomplex

Genes assigned to this bin (3):
- atp6-2
- AT2G07741 (ATPase, F0 complex, subunit A protein)
- ATMG00410
